Lipoate biosynthesis in Siccibacter colletis YSD YN2

Genome GCF_025914095.1 (Gammaproteobacteria); 3 of 3 orthologous groups present.

- LipA, Lipoate synthase (COG0320; EC 2.8.1.8): KFZ77_RS05360 (WP_264385653.1, 321 aa)
  [[Fe-S] cluster scaffold protein carrying a second [4Fe-4S](2+) cluster] + N(6)-octanoyl-L-lysyl-[protein] + 2 oxidized [2Fe-2S]-[ferredoxin] + 2 S-adenosyl-L-methionine + 4 H(+) = [[Fe-S] cluster scaffold protein] + N(6)-[(R)-dihydrolipoyl]-L-lysyl-[protein] + 4 Fe(3+) + 2 hydrogen sulfide + 2 5'-deoxyadenosine + 2 L-methionine + 2 reduced [2Fe-2S]-[ferredoxin]
- LipB, Lipoate-protein ligase B (COG0321; EC 2.3.1.181): KFZ77_RS05370 (WP_264385655.1, 212 aa)
  octanoyl-[ACP] + L-lysyl-[protein] = N(6)-octanoyl-L-lysyl-[protein] + holo-[ACP] + H(+)
- LplA, Lipoate-protein ligase A (COG0095; EC 6.3.1.20): KFZ77_RS16510 (WP_264384811.1, 338 aa)
  L-lysyl-[lipoyl-carrier protein] + (R)-lipoate + ATP = N(6)-[(R)-lipoyl]-L-lysyl-[lipoyl-carrier protein] + AMP + diphosphate + H(+)
